L-lysine degradation via saccharopine pathway in Halpernia frigidisoli

Class: Amino-acid degradation. Proteins placed by automatic annotation (unreviewed entries).

Sub-pathway: glutaryl-CoA from L-lysine
Step 6 of 6: dihydrolipoyllysine-residue succinyltransferase (EC 2.3.1.61). Genes: SAMN05443292_0976 (A0A1I3EB52)
  N(6)-[(R)-dihydrolipoyl]-L-lysyl-[protein] + succinyl-CoA = N(6)-[(R)-S(8)-succinyldihydrolipoyl]-L-lysyl-[protein] + CoA [RHEA:15213]
